# Taurine and hypotaurine metabolism - Providencia sp. TYF-12
KEGG pathway prov00430
Organism: Providencia sp. TYF-12 (Prokaryotes > Bacteria > Enterobacteria > Providencia)
Genes are placed on KEGG's reference pathway by orthology. The organism may not use every step.
Only part of this genome's gene assignments is listed here.
Class: Metabolism > Metabolism of other amino acids

## Phosphate acetyltransferase-acetate kinase pathway, acetyl-CoA => acetate (module M00579, complete in this genome)
Step 1: Acetyl-CoA <=> Acetyl phosphate. Acetyl-CoA + Orthophosphate <=> CoA + Acetyl phosphate (R00230, EC 2.3.1.8). Catalysed by phosphate acetyltransferase: pta (ABE954_08755); putative phosphotransacetylase: pduL (ABE954_19080).
Step 2: Acetyl phosphate <=> Acetate. ATP + Acetate <=> ADP + Acetyl phosphate (R00315, EC 2.7.2.1). Catalysed by acetate kinase: ackA (ABE954_08760).

## Further reactions
Taurine => 5-L-Glutamyl-taurine. (5-L-Glutamyl)-peptide + Taurine <=> Peptide + 5-L-Glutamyl-taurine (R01687, EC 2.3.2.2). Catalysed by gamma-glutamyltranspeptidase / glutathione hydrolase: ggt (ABE954_03745).

## Modules complete in this genome
Phosphate acetyltransferase-acetate kinase pathway, acetyl-CoA => acetate (M00579)
